A KEGG organism pathway
Organism: Pteronotus mesoamericanus (Parnell's mustached bat) (Eukaryotes > Animals > Mammals > Chiroptera)
Derived from the reference map by orthology, which does not show that the pathway is active here.

[Reaction sequence 1]
1) Choline => Choline phosphate. ATP + Choline <=> ADP + Choline phosphate (R01021, EC 2.7.1.32). Catalysed by choline/ethanolamine kinase: CHKB (129068310), CHKA (129068533).
2) Choline phosphate => CDP-choline. CTP + Choline phosphate <=> Diphosphate + CDP-choline (R01890, EC 2.7.7.15). Catalysed by choline-phosphate cytidylyltransferase: PCYT1A (129071801), PCYT1B (129076953).
3) CDP-choline => Phosphatidylcholine. CDP-choline + 1,2-Diacyl-sn-glycerol <=> CMP + Phosphatidylcholine (R01321, EC 2.7.8.2). Catalysed by diacylglycerol cholinephosphotransferase: CHPT1 (129071381); choline/ethanolamine phosphotransferase: CEPT1 (129063838).

[Reaction sequence 2]
1) Phosphatidylethanolamine => Phosphatidyl-N-methylethanolamine. S-Adenosyl-L-methionine + Phosphatidylethanolamine <=> S-Adenosyl-L-homocysteine + Phosphatidyl-N-methylethanolamine (R02056, EC 2.1.1.17). Catalysed by phosphatidylethanolamine/phosphatidyl-N-methylethanolamine N-methyltransferase: PEMT (129068683).
2) Phosphatidyl-N-methylethanolamine => Phosphatidyl-N-dimethylethanolamine. S-Adenosyl-L-methionine + Phosphatidyl-N-methylethanolamine <=> S-Adenosyl-L-homocysteine + Phosphatidyl-N-dimethylethanolamine (R03424, EC 2.1.1.71). Catalysed by phosphatidylethanolamine/phosphatidyl-N-methylethanolamine N-methyltransferase: PEMT.
3) Phosphatidyl-N-dimethylethanolamine => Phosphatidylcholine. S-Adenosyl-L-methionine + Phosphatidyl-N-dimethylethanolamine <=> S-Adenosyl-L-homocysteine + Phosphatidylcholine (R01320, EC 2.1.1.71). Catalysed by phosphatidylethanolamine/phosphatidyl-N-methylethanolamine N-methyltransferase: PEMT.

[Reaction sequence 3]
1) Ethanolamine => Ethanolamine phosphate. ATP + Ethanolamine <=> ADP + Ethanolamine phosphate (R01468, EC 2.7.1.82). Catalysed by ethanolamine kinase: ETNK2 (129062318), ETNK1 (129084974); choline/ethanolamine kinase: CHKB, CHKA.
2) Ethanolamine phosphate => CDP-ethanolamine. CTP + Ethanolamine phosphate <=> Diphosphate + CDP-ethanolamine (R02038, EC 2.7.7.14). Catalysed by ethanolamine-phosphate cytidylyltransferase: PCYT2 (129086591).
3) CDP-ethanolamine => Phosphatidylethanolamine. CDP-ethanolamine + 1,2-Diacyl-sn-glycerol <=> CMP + Phosphatidylethanolamine (R02057, EC 2.7.8.1). Catalysed by ethanolaminephosphotransferase: SELENOI (129067130); choline/ethanolamine phosphotransferase: CEPT1.

[Reaction sequence 4 (genes listed for only part of it)]
1) Phosphatidate => CDP-diacylglycerol. CTP + Phosphatidate <=> Diphosphate + CDP-diacylglycerol (R01799, EC 2.7.7.41). Catalysed by phosphatidate cytidylyltransferase: CDS2 (129070839), CDS1 (129085381).
2) CDP-diacylglycerol => Phosphatidylserine. Reaction R01800. No gene is listed for this step.
3) Phosphatidylserine => Phosphatidylethanolamine. Phosphatidylserine <=> Phosphatidylethanolamine + CO2 (R02055, EC 4.1.1.65). Catalysed by phosphatidylserine decarboxylase: PISD (129087417).

[Further reactions]
Choline => Acetylcholine. Acetyl-CoA + Choline <=> CoA + Acetylcholine (R01023, EC 2.3.1.6). Catalysed by choline O-acetyltransferase: CHAT (129069661).
Acetylcholine => Choline. Acetylcholine + H2O <=> Choline + Acetate (R01026, EC 3.1.1.7). Catalysed by acetylcholinesterase: ACHE (129083806).
Choline phosphate => Choline. Choline phosphate + H2O <=> Choline + Orthophosphate (R06871, EC 3.1.3.75). Catalysed by phosphoethanolamine/phosphocholine phosphatase: PHOSPHO1 (129080118).
Phosphatidylcholine => Phosphatidate. Phosphatidylcholine + H2O <=> Phosphatidate + Choline (R01310, EC 3.1.4.4). Catalysed by phospholipase D1/2: PLD2 (129072342), PLD1 (129076361); phospholipase D3/4: PLD4 (129066192), PLD3 (129076638).
Phosphatidate => 1,2-Diacyl-sn-glycerol. Phosphatidate + H2O <=> 1,2-Diacyl-sn-glycerol + Orthophosphate (R02239, EC 3.1.3.4). Catalysed by phospholipid phosphatase: PLPP3 (129070675), PLPP1 (129071971), PLPP2 (129072433); phosphatidate phosphatase LPIN: LPIN1 (129067565), LPIN3 (129070695), LPIN2 (129078615); diacylglycerol diphosphate phosphatase / phosphatidate phosphatase: PLPP5 (129064812).
1,2-Diacyl-sn-glycerol => Phosphatidate. ATP + 1,2-Diacyl-sn-glycerol <=> ADP + Phosphatidate (R02240, EC 2.7.1.107). Catalysed by diacylglycerol kinase (ATP): DGKI (129063295), DGKB (129063384), DGKK (129065113), DGKD (129068888), DGKQ (129077474), DGKG (129079854), DGKE (129080164), DGKH (129080888), DGKZ (129081449), DGKA (129084779).
Phosphatidylcholine => 1-Acyl-sn-glycero-3-phosphocholine. Phosphatidylcholine + H2O <=> 1-Acyl-sn-glycero-3-phosphocholine + Fatty acid (R01315, EC 3.1.1.4). Catalysed by secretory phospholipase A2: 129068955, 129068956, PLA2G2D (129068958), PLA2G2C (129068959), PLA2G5 (129069435), PLA2G2F (129069436), PLA2G12B (129069889), 129083699, PLA2G12A (129085290), PLA2G1B (129087145), PLA2G3 (129087450); phospholipase B1, membrane-associated: PLB1 (129064559); cytosolic phospholipase A2: PLA2G4F (129064043), PLA2G4D (129064044), PLA2G4E (129064045), PLA2G4B (129064047), PLA2G4A (129081965); calcium-independent phospholipase A2: PLA2G6 (129077817); HRAS-like suppressor 3: 129068478, 129068480, 129068629.
1-Acyl-sn-glycero-3-phosphocholine => Phosphatidylcholine. Acyl-CoA + 1-Acyl-sn-glycero-3-phosphocholine <=> CoA + Phosphatidylcholine (R01318, EC 2.3.1.23). Catalysed by lysophosphatidylcholine acyltransferase / lyso-PAF acetyltransferase: LPCAT2 (129068220), LPCAT1 (129074549); lysophospholipid acyltransferase: LPCAT4 (129064391); lysophospholipid acyltransferase 5: LPCAT3 (129085047).
Phosphatidylcholine => 2-Acyl-sn-glycero-3-phosphocholine. Phosphatidylcholine + H2O <=> 2-Acyl-sn-glycero-3-phosphocholine + Fatty acid (R01316, EC 3.1.1.32). Catalysed by HRAS-like suppressor 3: 129068478, 129068480, 129068629.
Phosphatidylcholine => 1-Acyl-sn-glycero-3-phosphocholine. Phosphatidylcholine + Sterol <=> 1-Acyl-sn-glycero-3-phosphocholine + Steryl ester (R02114, EC 2.3.1.43). Catalysed by lecithin-cholesterol acyltransferase: LCAT (129075261).
1-Acyl-sn-glycero-3-phosphocholine => sn-Glycero-3-phosphocholine. 1-Acyl-sn-glycero-3-phosphocholine + H2O <=> sn-Glycero-3-phosphocholine + Fatty acid (R02746, EC 3.1.1.5). Catalysed by lysophospholipase I: LYPLA1 (129088514); lysophospholipase III: PLA2G15 (129075255); phospholipase B1, membrane-associated: PLB1; lysophospholipid hydrolase: PNPLA6 (129064994), PNPLA7 (129079138).
sn-Glycero-3-phosphocholine => sn-Glycerol 3-phosphate + Choline. sn-Glycero-3-phosphocholine + H2O <=> Choline + sn-Glycerol 3-phosphate (R01030, EC 3.1.4.2). Catalysed by glycerophosphocholine phosphodiesterase GPCPD1: GPCPD1 (129070840).
sn-Glycerol 3-phosphate <=> Glycerone phosphate. sn-Glycerol 3-phosphate + NAD+ <=> Glycerone phosphate + NADH + H+ (R00842, EC 1.1.1.8). Catalysed by glycerol-3-phosphate dehydrogenase (NAD+): GPD1 (129084858), GPD1L (129088275).
Glycerone phosphate => Acylglycerone phosphate. Acyl-CoA + Glycerone phosphate <=> CoA + Acylglycerone phosphate (R01013, EC 2.3.1.42). Catalysed by glyceronephosphate O-acyltransferase: GNPAT (129073061).
1-Acyl-sn-glycerol 3-phosphate => Phosphatidate. Phosphatidate + CoA <=> 1-Acyl-sn-glycerol 3-phosphate + Acyl-CoA (R02241, EC 2.3.1.51). Catalysed by lysophosphatidate acyltransferase: AGPAT1 (129067342), AGPAT2 (129079546); lysocardiolipin and lysophospholipid acyltransferase: LCLAT1 (129066584); lysophospholipid acyltransferase 1/2: MBOAT2 (129067716), MBOAT1 (129085788); lysophosphatidic acid acyltransferase / lysophosphatidylinositol acyltransferase: AGPAT3 (129074910), AGPAT4 (129088008); lysophosphatidiate acyltransferase: AGPAT5 (129064907).
sn-Glycerol 3-phosphate <=> Glycerone phosphate. sn-Glycerol 3-phosphate + FAD <=> Glycerone phosphate + FADH2 (R00848, EC 1.1.5.3). Catalysed by glycerol-3-phosphate dehydrogenase: GPD2 (129061948).
sn-Glycerol 3-phosphate => 1-Acyl-sn-glycerol 3-phosphate. sn-Glycerol 3-phosphate + Acyl-CoA <=> 1-Acyl-sn-glycerol 3-phosphate + CoA (R00851, EC 2.3.1.15). Catalysed by glycerol-3-phosphate O-acyltransferase 1/2: GPAT2 (129072112), GPAM (129077177); glycerol-3-phosphate O-acyltransferase 3/4: GPAT4 (129064795), GPAT3 (129085386).
CDP-glycerol => sn-Glycerol 3-phosphate. CDP-glycerol + H2O <=> CMP + sn-Glycerol 3-phosphate (R00855, EC 3.6.1.16). Catalysed by manganese-dependent ADP-ribose/CDP-alcohol diphosphatase: ADPRM (129068804).
Phosphatidylcholine => Phosphatidylserine. Phosphatidylcholine + L-Serine <=> Phosphatidylserine + Choline (R07377). Catalysed by phosphatidylserine synthase 1: PTDSS1 (129084223).
Phosphatidylserine => 2-Acyl-sn-glycero-3-phosphoserine. Phosphatidylserine + H2O <=> 2-Acyl-sn-glycero-3-phosphoserine + Fatty acid (R04034, EC 3.1.1.111, 3.1.1.32). Catalysed by phosphatidylserine sn-1 acylhydrolase: PLA1A (129069644); HRAS-like suppressor 3: 129068478, 129068480, 129068629.
2-Acyl-sn-glycero-3-phosphocholine => sn-Glycero-3-phosphocholine. 2-Acyl-sn-glycero-3-phosphocholine + H2O <=> sn-Glycero-3-phosphocholine + Fatty acid (R02747, EC 3.1.1.5). Catalysed by lysophospholipase II: LYPLA2 (129069168); phospholipase B1, membrane-associated: PLB1; lysophospholipid hydrolase: PNPLA6, PNPLA7.
Phosphatidylethanolamine => Phosphatidate. Phosphatidylethanolamine + H2O <=> Ethanolamine + Phosphatidate (R02051, EC 3.1.4.4). Catalysed by phospholipase D1/2: PLD2, PLD1; phospholipase D3/4: PLD4, PLD3.
Phosphatidylethanolamine => Ethanolamine phosphate + 1,2-Diacyl-sn-glycerol. Phosphatidylethanolamine + H2O <=> 1,2-Diacyl-sn-glycerol + Ethanolamine phosphate (R02052, EC 3.1.4.62). Catalysed by sphingomyelin synthase / ceramide phosphoethanolamine synthase / phosphatidylethanolamine phospholipase C: SGMS1 (129069985), SGMS2 (129085302); ceramide phosphoethanolamine synthase / phosphatidylethanolamine phospholipase C: SAMD8 (129069855).
Ethanolamine phosphate => Acetaldehyde. Ethanolamine phosphate + H2O <=> Acetaldehyde + Ammonia + Orthophosphate (R00748, EC 4.2.3.2). Catalysed by ethanolamine-phosphate phospho-lyase: ETNPPL (129085295).
Ethanolamine phosphate => Ethanolamine. Ethanolamine phosphate + H2O <=> Ethanolamine + Orthophosphate (R06870, EC 3.1.3.75). Catalysed by phosphoethanolamine/phosphocholine phosphatase: PHOSPHO1.
Phosphatidylethanolamine => 1-Acyl-sn-glycero-3-phosphoethanolamine. Phosphatidylethanolamine + H2O <=> 1-Acyl-sn-glycero-3-phosphoethanolamine + Fatty acid (R02053, EC 3.1.1.4). Catalysed by secretory phospholipase A2: 129068955, 129068956, PLA2G2D, PLA2G2C, PLA2G5, PLA2G2F, PLA2G12B, 129083699, PLA2G12A, PLA2G1B, PLA2G3; phospholipase B1, membrane-associated: PLB1; cytosolic phospholipase A2: PLA2G4F, PLA2G4D, PLA2G4E, PLA2G4B, PLA2G4A; calcium-independent phospholipase A2: PLA2G6; HRAS-like suppressor 3: 129068478, 129068480, 129068629.
1-Acyl-sn-glycero-3-phosphoethanolamine => sn-Glycero-3-phosphoethanolamine. 1-Acyl-sn-glycero-3-phosphoethanolamine + H2O <=> Fatty acid + sn-Glycero-3-phosphoethanolamine (R03416, EC 3.1.1.5). Catalysed by lysophospholipase I: LYPLA1; phospholipase B1, membrane-associated: PLB1; lysophospholipid hydrolase: PNPLA6, PNPLA7.
sn-Glycero-3-phosphoethanolamine => Ethanolamine + sn-Glycerol 3-phosphate. sn-Glycero-3-phosphoethanolamine + H2O <=> Ethanolamine + sn-Glycerol 3-phosphate (R01470, EC 3.1.4.2). Catalysed by glycerophosphocholine phosphodiesterase GPCPD1: GPCPD1.
1-Acyl-sn-glycero-3-phosphoethanolamine => Phosphatidylethanolamine. Phosphatidylethanolamine + CoA <=> 1-Acyl-sn-glycero-3-phosphoethanolamine + Acyl-CoA (R04480, EC 2.3.1.23). Catalysed by lysophospholipid acyltransferase: LPCAT4; lysophospholipid acyltransferase 5: LPCAT3; lysophospholipid acyltransferase 1/2: MBOAT2, MBOAT1.
Phosphatidylethanolamine => 2-Acyl-sn-glycero-3-phosphoethanolamine. Phosphatidylethanolamine + H2O <=> 2-Acyl-sn-glycero-3-phosphoethanolamine + Fatty acid (R02054, EC 3.1.1.32). Catalysed by HRAS-like suppressor 3: 129068478, 129068480, 129068629.
2-Acyl-sn-glycero-3-phosphoethanolamine => sn-Glycero-3-phosphoethanolamine. 2-Acyl-sn-glycero-3-phosphoethanolamine + H2O <=> Fatty acid + sn-Glycero-3-phosphoethanolamine (R03417, EC 3.1.1.5). Catalysed by lysophospholipase II: LYPLA2; phospholipase B1, membrane-associated: PLB1; lysophospholipid hydrolase: PNPLA6, PNPLA7.
Phosphatidylethanolamine => Phosphatidylserine. Phosphatidylethanolamine + L-Serine <=> Phosphatidylserine + Ethanolamine (R07376, EC 2.7.8.29). Catalysed by phosphatidylserine synthase 2: PTDSS2 (129073114).
CDP-diacylglycerol => Phosphatidylglycerophosphate. CDP-diacylglycerol + sn-Glycerol 3-phosphate <=> CMP + Phosphatidylglycerophosphate (R01801, EC 2.7.8.5). Catalysed by CDP-diacylglycerol---glycerol-3-phosphate 3-phosphatidyltransferase: PGS1 (129086401).
CDP-diacylglycerol + Phosphatidylglycerol => Cardiolipin. Phosphatidylglycerol + CDP-diacylglycerol <=> Cardiolipin + CMP (R02030, EC 2.7.8.41). Catalysed by cardiolipin synthase (CMP-forming): CRLS1 (129070844).
Monolysocardiolipin => Cardiolipin. Acyl-CoA + Monolysocardiolipin <=> CoA + Cardiolipin (R09037, EC 2.3.1.-). Catalysed by monolysocardiolipin acyltransferase: TAFAZZIN (129074370); lysocardiolipin and lysophospholipid acyltransferase: LCLAT1.
CDP-diacylglycerol => 1-Phosphatidyl-D-myo-inositol. CDP-diacylglycerol + myo-Inositol <=> CMP + 1-Phosphatidyl-D-myo-inositol (R01802, EC 2.7.8.11). Catalysed by CDP-diacylglycerol--inositol 3-phosphatidyltransferase: CDIPT (129078059).
1-Acylglycerophosphoinositol => 1-Phosphatidyl-D-myo-inositol. Acyl-CoA + 1-Acylglycerophosphoinositol <=> CoA + 1-Phosphatidyl-D-myo-inositol (R09034, EC 2.3.1.-). Catalysed by lysocardiolipin and lysophospholipid acyltransferase: LCLAT1; lysophospholipid acyltransferase 7: MBOAT7 (129082628); lysophosphatidic acid acyltransferase / lysophosphatidylinositol acyltransferase: AGPAT3, AGPAT4.
1-Acyl-sn-glycero-3-phosphoserine => Phosphatidylserine. Acyl-CoA + 1-Acyl-sn-glycero-3-phosphoserine <=> CoA + Phosphatidylserine (R09035, EC 2.3.1.-). Catalysed by lysophospholipid acyltransferase: LPCAT4; lysophospholipid acyltransferase 5: LPCAT3; lysophospholipid acyltransferase 1/2: MBOAT2, MBOAT1.
1-Acyl-sn-glycero-3-phosphoglycerol => Phosphatidylglycerol. Acyl-CoA + 1-Acyl-sn-glycero-3-phosphoglycerol <=> CoA + Phosphatidylglycerol (R09036, EC 2.3.1.-). Catalysed by lysophosphatidylcholine acyltransferase / lyso-PAF acetyltransferase: LPCAT2, LPCAT1; lysophospholipid acyltransferase: LPCAT4; lysocardiolipin and lysophospholipid acyltransferase: LCLAT1; lysophosphatidylglycerol acyltransferase 1: LPGAT1 (129062288).

[Compounds on the reference map, across all species]
Acyl-CoA; L-Serine; Acetaldehyde; sn-Glycerol 3-phosphate; Glycerone phosphate; Choline; Phosphatidylcholine; Ethanolamine; CDP-diacylglycerol; CDP-choline; Phosphatidylglycerol; Ethanolamine phosphate; Phosphatidylethanolamine; Phosphatidate; CDP-glycerol; CDP-ethanolamine; Choline phosphate; sn-Glycerol 1-phosphate; 1,2-Diacyl-sn-glycerol; sn-Glycero-3-phosphocholine; 1-Acyl-sn-glycerol 3-phosphate; 1-Phosphatidyl-D-myo-inositol; N-Methylethanolamine phosphate; sn-Glycero-3-phosphoethanolamine; Phosphatidyl-N-methylethanolamine; Acetylcholine; Phosphatidylserine; Acylglycerone phosphate; 1-Acylglycerophosphoinositol; L-Serine-phosphoethanolamine; Phosphatidylglycerophosphate; 2-Acyl-sn-glycerol 3-phosphate; 1-Acyl-sn-glycero-3-phosphocholine; 2-Acyl-sn-glycero-3-phosphocholine; Phosphatidyl-N-dimethylethanolamine; 1-Acyl-sn-glycero-3-phosphoethanolamine; 3-(O-Geranylgeranyl)-sn-glycerol 1-phosphate; 2,3-Bis-(O-geranylgeranyl)-sn-glycerol 1-phosphate; 2-Acyl-sn-glycero-3-phosphoethanolamine; 2-Acyl-sn-glycero-3-phosphoserine; Aminoacyl-phosphatidylglycerol; Cardiolipin; Triethanolamine; Diethanolamine; Phosphodimethylethanolamine; CDP-2,3-bis-(O-geranylgeranyl)-sn-glycerol; 1-Acyl-sn-glycero-3-phosphoserine; 1-Acyl-sn-glycero-3-phosphoglycerol; Monolysocardiolipin; Diacylglycerylhomoserine; Diacylglyceryl-N,N,N-trimethylhomoserine; 2,3-Bis-(O-geranylgeranyl)-sn-glycero-1-phospho-L-serine; 2,3-Bis-(O-phytanyl)-sn-glycerol 1-phosphate; Heptaprenylglyceryl phosphate; Heptaprenylglycerol; Diacetylheptaprenylglycerol

The pathway described above: Glycerophospholipid metabolism - Pteronotus mesoamericanus (Parnell's mustached bat)
KEGG pathway ppam00564
Class: Metabolism > Lipid metabolism

[Modules complete in this genome]
Phosphatidylcholine (PC) biosynthesis, choline => PC (M00090)
Phosphatidylcholine (PC) biosynthesis, PE => PC (M00091)
Phosphatidylethanolamine (PE) biosynthesis, ethanolamine => PE (M00092)

[Related pathways]
Glycolysis / Gluconeogenesis; Glycine, serine and threonine metabolism; Glycerolipid metabolism; Inositol phosphate metabolism; Glycosylphosphatidylinositol (GPI)-anchor biosynthesis; Ether lipid metabolism; Pyruvate metabolism
